Pathway: Taurine and hypotaurine metabolism - Neopusillimonas aestuarii
KEGG pathway pud00430
Organism: Neopusillimonas aestuarii (Prokaryotes > Bacteria > Betaproteobacteria > Neopusillimonas)
Genes are placed on KEGG's reference pathway by orthology. The organism may not use every step.
Only part of this genome's gene assignments is listed here.
Class: Metabolism > Metabolism of other amino acids

Phosphate acetyltransferase-acetate kinase pathway, acetyl-CoA => acetate (module M00579, complete in this genome)
1. Acetyl-CoA <=> Acetyl phosphate. Acetyl-CoA + Orthophosphate <=> CoA + Acetyl phosphate (R00230, EC 2.3.1.8). Catalysed by phosphate acetyltransferase: G9Q38_08345.
2. Acetyl phosphate <=> Acetate. ATP + Acetate <=> ADP + Acetyl phosphate (R00315, EC 2.7.2.1). Catalysed by acetate kinase: G9Q38_08350.

Further reactions
- L-Cysteate => Taurine. L-Cysteate <=> Taurine + CO2 (R01682, EC 4.1.1.15). Catalysed by glutamate decarboxylase: G9Q38_00835.
- Taurine => 5-L-Glutamyl-taurine. (5-L-Glutamyl)-peptide + Taurine <=> Peptide + 5-L-Glutamyl-taurine (R01687, EC 2.3.2.2). Catalysed by gamma-glutamyltranspeptidase / glutathione hydrolase: ggt (G9Q38_06815).
- 3-Sulfino-L-alanine => Hypotaurine. 3-Sulfino-L-alanine <=> Hypotaurine + CO2 (R02466, EC 4.1.1.15). Catalysed by glutamate decarboxylase: G9Q38_00835.

Modules complete in this genome
- Phosphate acetyltransferase-acetate kinase pathway, acetyl-CoA => acetate (M00579)
